Organism: Homo sapiens
Evidence: text mining, prediction, high-throughput screens or automatic expansion of pathway diagrams; not curated as such by hand

Text-mined or predicted regulation:
1. Transcription factors without a cited paper, each regulates transcription of [this gene product]: ARID2, CXXC4, ZNF639 [ReMap, DoRothEA confidence D]; CTCF, EGR1, ESR1, FOXA1, HNF4A, TFAP2C [PAZAR, DoRothEA confidence D]; E2F1 [ARACNe-GTEx, PAZAR, DoRothEA confidence D]; ELK1 [HOCOMOCO, JASPAR, ReMap, DoRothEA confidence C]; ELK4, ZBTB7A [ENCODE-proximal]; EP300 [ENCODE-distal]; ETS1 [HOCOMOCO, JASPAR, PAZAR, DoRothEA confidence C]

Target: PYM1
Identifier: Q9BRP8
Protein name: Partner of Y14 and mago